One subsystem of KBase model GCF_001305615.1, a genome-scale metabolic model of Actibacterium sp. EMB200-NS6: 11 reactions and 8 genes.
The model file names no subsystems; reactions are grouped by the subsystem or pathway that their identifiers have in BiGG, VMH, KEGG or MetaCyc, so a group may be only a fragment of its pathway.

reaction | equation | compartment | EC | gene rule | PMID
CoA:apo-[acyl-carrier-protein] pantetheinephosphotransferase | CoA + apo-ACP <=> Adenosine 3-5-bisphosphate + ACP | cytosol | 2.7.8.-, 2.7.8.7 | TQ29_RS01705 | -
ATP:pantothenate 4'-phosphotransferase | ATP + PAN <=> ADP + H+ + 4-phosphopantothenate | cytosol | 2.7.1.33 | TQ29_RS06415 | -
(R)-4'-Phosphopantothenate:L-cysteine ligase | CTP + L-Cysteine + 4-phosphopantothenate => PPi + CMP + 2 H+ + (R)-4'-Phosphopantothenoyl-L-cysteine | cytosol | 6.3.2.5 | TQ29_RS02645 | -
N-[(R)-4'-Phosphopantothenoyl]-L-cysteine carboxy-lyase | H+ + (R)-4'-Phosphopantothenoyl-L-cysteine => CO2 + Phosphopantetheine | cytosol | 4.1.1.36 | TQ29_RS02645 | -
ATP:pantetheine-4'-phosphate adenylyltransferase | ATP + Phosphopantetheine <=> PPi + Dephospho-CoA | cytosol | 2.7.7.3 | TQ29_RS10780 | -
ATP:dephospho-CoA 3'-phosphotransferase | ATP + Dephospho-CoA => ADP + CoA + H+ | cytosol | 2.7.1.24 | TQ29_RS00165 | -
(R)-4'-Phosphopantothenate:L-cysteine ligase | ATP + L-Cysteine + 4-phosphopantothenate => PPi + AMP + 2 H+ + (R)-4'-Phosphopantothenoyl-L-cysteine | cytosol | 6.3.2.5, 6.3.2.51 | TQ29_RS02645 | -
(R)-Pantoate:NADP+ 2-oxidoreductase | NADP + Pantoate <=> NADPH + H+ + 2-Dehydropantoate | cytosol | 1.1.1.169 | TQ29_RS11810 | -
5,10-Methylenetetrahydrofolate:3-methyl-2-oxobutanoate hydroxymethyltransferase | H2O + 3-Methyl-2-oxobutanoate + 5-10-Methylenetetrahydrofolate <=> Tetrahydrofolate + 2-Dehydropantoate | cytosol | 2.1.2.11 | TQ29_RS14560 | -
2,3-Dihydroxy-3-methylbutanoate:NADP+ oxidoreductase (isomerizing) | NADPH + H+ + ALCTT <=> NADP + 2,3-Dihydroxy-isovalerate | cytosol | 1.1.1.86 | TQ29_RS11810 | -
2,3-Dihydroxy-3-methylbutanoate hydro-lyase | 2,3-Dihydroxy-isovalerate => H2O + 3-Methyl-2-oxobutanoate | cytosol | 4.2.1.9 | TQ29_RS01425 | -

Genes: TQ29_RS02645, TQ29_RS01425, TQ29_RS00165, TQ29_RS10780, TQ29_RS01705, TQ29_RS06415, TQ29_RS11810, TQ29_RS14560

Subsystem: Pantothenate and CoA biosynthesis